EMBL GEMs Flavihumibacter solisilvae 3 3: Nitrogen metabolism
Organism: Flavihumibacter solisilvae 3 3
11 reactions and 9 genes.
The model file names no subsystems; reactions are grouped by the subsystem or pathway that their identifiers have in BiGG, VMH, KEGG or MetaCyc, so a group may be only a fragment of its pathway.

1. Agmatine deaminase, EC 3.5.3.12
   Agmatine + H2O → H+ + Ammonium + N-Carbamoylputrescine  (cytosol)
   Genes: WP_039140034.1

2. N-carbamoylputrescine amidohydrolase
   2 H+ + 2 H2O + N-Carbamoylputrescine → Bicarbonate + Ammonium + Putrescine  (cytosol)
   Genes: WP_039140033.1

3. Allantoinase, EC 3.5.2.5
   Allantoin + H2O → Allantoate + H+  (cytosol)
   Genes: WP_039143462.1 or WP_039144380.1

4. GLYCL 2, EC 2.1.2.10
   CO2 + 5,10-Methylenetetrahydrofolate + Nicotinamide adenine dinucleotide - reduced + Ammonium → Glycine + Nicotinamide adenine dinucleotide + 5,6,7,8-Tetrahydrofolate  (cytosol)
   Genes: WP_039136253.1

5. Carboxylic acid dissociation
   CO2 + H2O ⇌ Carbonic acid  (cytosol)
   Genes: WP_039139406.1 or WP_039143106.1

6. Nitric oxide dioxygenase, EC 1.14.12.17
   Nicotinamide adenine dinucleotide - reduced + 2 Nitric oxide + 2 O2 → H+ + Nicotinamide adenine dinucleotide + 2 Nitrate  (cytosol)

7. Ferredoxin-nitrate reductase, EC 1.7.7.2
   2 H+ + Nitrate + 2 Reduced ferredoxin → H2O + Nitrite + 2 Oxidized ferredoxin  (cytosol)
   Genes: WP_039144423.1

8. Nitric Oxide reductase (cytochrome b) periplasmic
   Menaquinol 8 [cytosol] + 2 Nitric oxide [periplasm] → Menaquinone 8 [cytosol] + H2O [periplasm] + Nitrous oxide [periplasm]
   Genes: WP_072038989.1

9. Nitrite Reductase (Ubiquinole-8, periplasm)
   3 Ubiquinol-8 [cytosol] + 2 H+ [periplasm] + Nitrite [periplasm] → 3 Ubiquinone-8 [cytosol] + 2 H2O [periplasm] + Ammonium [periplasm]

10. Nitrite Reductase (Menaquinole-8, periplasm)
   3 Menaquinol 8 [cytosol] + 2 H+ [periplasm] + Nitrite [periplasm] → 3 Menaquinone 8 [cytosol] + 2 H2O [periplasm] + Ammonium [periplasm]

11. Ureidoglycolate hydrolase, EC 3.5.3.19
   2 H+ + H2O + (-)-Ureidoglycolate → CO2 + Glyoxylate + 2 Ammonium  (cytosol)